Organism: Zea mays CML103
Source: MaizeGDB_E2P2_CML103 E2P2 pathway table (computationally predicted pathway/genome database)

Steps:
1. L-aspartate + 2-oxoglutarate <=> oxaloacetate + L-glutamate (EC 2.6.1.1)
   enzyme: aspartate transaminase, encoded by Zm00021ab147720, Zm00021ab153970, Zm00021ab242160, Zm00021ab261820, Zm00021ab355200
2. oxaloacetate + NADH + H+ <=> (S)-malate + NAD+ (EC 1.1.1.37)
   enzyme: (S)-malate dehydrogenase (NAD(+), oxaloacetate-forming), encoded by Zm00021ab041430, Zm00021ab046230, Zm00021ab059550, Zm00021ab074990, Zm00021ab135320, Zm00021ab160260, Zm00021ab181940, Zm00021ab190800, Zm00021ab224680, Zm00021ab301080, Zm00021ab334120, Zm00021ab350470

Genes (17): Zm00021ab147720, Zm00021ab153970, Zm00021ab242160, Zm00021ab261820, Zm00021ab355200, Zm00021ab041430, Zm00021ab046230, Zm00021ab059550, Zm00021ab074990, Zm00021ab135320, Zm00021ab160260, Zm00021ab181940, Zm00021ab190800, Zm00021ab224680, Zm00021ab301080, Zm00021ab334120, Zm00021ab350470

This is the pathway L-aspartate degradation II

Identifier: MALATE-ASPARTATE-SHUTTLE-PWY
Pathway class: Generation of Precursor Metabolites and Energy
Evidence in the reference record: computational

Summary (from the reference record of this pathway):
In this eukaryotic route of aspartate degradation, aspartate is converted to malate as part of the reversible malate-aspartate shuttle. This pathway spans the mitochondrial and cytoplasmic spaces, transferring reducing equivalents across the mitochondrial membrane. It is one of several shuttle mechanisms used to transfer electrons from cytosolic NADH produced by glycolysis into the mitochondrion, because NADH itself cannot cross the inner mitochondrial membrane. Inside the mitochondrion, NADH can be oxidized by the electron transport chain to produce ATP.

In the cytosolic reactions of this shuttle shown here, oxaloacetate produced by transamination of aspartate is reduced to malate by electrons from NADH. Malate is transported into the mitochondrial matrix via the malate-α-ketoglutarate carrier. There, malate is oxidized by NAD+ back to oxaloacetate, forming NADH. Mitochondrial oxaloacetate (which also does not readily cross the inner mitochondrial membrane) is transaminated to aspartate, which can be transported back to the cytosol via the glutamate-aspartate carrier. In the cytosol, oxaloacetate is regenerated by transamination of aspartate. Because this shuttle is reversible, electrons from NADH are brought into the mitochondrion when the NADH/NAD+ ratio is higher in the cytosol than in the mitochondrial matrix. The malate-aspartate shuttle yields approximately 3 molecules of ATP per molecule of cytosolic NADH [Voet04].

In mammals, this shuttle is found in liver, heart and kidney. The malate-aspartate shuttle may be present in fungi [PMID 14622413]. In plants, however, a malate/oxaloacetate shuttle has been described [PMID 14671011].

In another route of aspartate degradation in eukaryotes and prokaryotes, aspartate is converted to the corresponding keto acid, oxaloacetate (a TCA cycle I (prokaryotic) intermediate), by the transamination reaction shown here (see pathway L-aspartate degradation I). This reversible reaction also biosynthesizes aspartate (see pathway L-aspartate biosynthesis). In addition, aspartate is a precursor for many other compounds including lysine, threonine, methionine and NAD+ (see aspartate superpathway and pathway L-aspartate biosynthesis). In mammals and most land vertebrates, aspartate can also be degraded by entering the urea cycle at the point of citrulline, and is ultimately converted to fumarate (see pathway urea cycle). In prokaryotes, aspartate can be degraded to fumarate by aspartate ammonia-lyase (see pathway L-glutamate degradation II).
